Organism: Algoriphagus zhangzhouensis. Proteins placed by automatic annotation (unreviewed entries).

Sub-pathway: N-formimidoyl-L-glutamate from L-histidine
Step 1 of 3: histidine ammonia-lyase (EC 4.3.1.3). Genes: SAMN04488108_1075 (A0A1M7Z825)
  L-histidine = trans-urocanate + NH4(+) [RHEA:21232]
Step 2 of 3: urocanate hydratase (EC 4.2.1.49). Genes: SAMN04488108_1077 (A0A1M7Z7L5)
  4-imidazolone-5-propanoate = trans-urocanate + H2O [RHEA:13101]

Sub-pathway: L-glutamate from N-formimidoyl-L-glutamate (hydrolase route)
Step 1 of 1: formimidoylglutamase (EC 3.5.3.8). Genes: hutG (SAMN04488108_1078, A0A1M7Z7V7)
  N-formimidoyl-L-glutamate + H2O = formamide + L-glutamate [RHEA:22492]

Pathway: L-histidine degradation into L-glutamate (amino-acid degradation) in Algoriphagus zhangzhouensis.
